Organism: Tarenaya hassleriana
Source: MapMan bin assignment (PLAZA 5.0)

Genes assigned to this bin (2):
- THA.LOC104798339
- THA.LOC104820647

MapMan bin: RNA processing > organelle machinery > pre-mRNA splicing > mitochondrial RNA splicing > group-II intron splicing > type-I splicing factor (nMAT1/2)
Identifier: 16.11.4.2.1.2
Parent bin: RNA processing > organelle machinery > pre-mRNA splicing > mitochondrial RNA splicing > group-II intron splicing
